Organism: Sus scrofa

Receptors in cell-cell communication lists:
1. EDA2R: listed by ConnectomeDB2025; inferred from the human pair; PMID 11039935, 12270937
2. EDAR: listed by ConnectomeDB2025; inferred from the human pair; PMID 11039935, 11309369

Ligand: EDA